# Naphthalene degradation - Paenibacillus tianjinensis
KEGG pathway ptj00626
Organism: Paenibacillus tianjinensis (Prokaryotes > Bacteria > Bacilli > Paenibacillus)
The steps and any description are KEGG's general ones. This genome's genes are matched to them by orthology.
Class: Metabolism > Xenobiotics biodegradation and metabolism

[Reactions]
- 1-Hydroxymethylnaphthalene => 1-Naphthaldehyde. 1-Hydroxymethylnaphthalene + NAD+ <=> 1-Naphthaldehyde + NADH + H+ (R06917, EC 1.1.1.1). Catalysed by S-(hydroxymethyl)glutathione dehydrogenase / alcohol dehydrogenase: JRJ22_14445; acetaldehyde dehydrogenase / alcohol dehydrogenase: adhE (JRJ22_20580).
- (2-Naphthyl)methanol => 2-Naphthaldehyde. (2-Naphthyl)methanol + NAD+ <=> 2-Naphthaldehyde + NADH + H+ (R06927, EC 1.1.1.1). Catalysed by S-(hydroxymethyl)glutathione dehydrogenase / alcohol dehydrogenase: JRJ22_14445; acetaldehyde dehydrogenase / alcohol dehydrogenase: adhE.
